A KEGG organism pathway
Organism: Granulibacter bethesdensis NIH3.1 (Prokaryotes > Bacteria > Alphaproteobacteria > Granulibacter)
Projected from a reference pathway through KEGG orthologs, so not all of it need apply to this organism.

Interactions and regulation (reference wiring, genes placed by orthology)
Key: -> activation, -| inhibition, => induced expression, =| repressed expression, --- binding, -+- dissociation, ..> indirect effect, -/- lost interaction, ... state change.
GbCGDNIH3_0230 [acrA]/GbCGDNIH3_0672 [acrA] --- GbCGDNIH3_0231 [acrB]/GbCGDNIH3_0671 [acrB]
the complex of GbCGDNIH3_0230 [acrA]/GbCGDNIH3_0672 [acrA] + GbCGDNIH3_0231 [acrB]/GbCGDNIH3_0671 [acrB] --- GbCGDNIH3_0932 [tolC]
GbCGDNIH3_0944 [lpxA] -> KDO2-lipid A

Genes
GbCGDNIH3_0282: N-acetylmuramoyl-L-alanine amidase [K01448; EC 3.5.1.28]
GbCGDNIH3_0147: Endopeptidase degP [K04771; EC 3.4.21.107]
GbCGDNIH3_0382: Endopeptidase degP [K04771; EC 3.4.21.107]
GbCGDNIH3_1490: Endopeptidase degP [K04771; EC 3.4.21.107]
GbCGDNIH3_1905: PDZ domain family protein [K04771; EC 3.4.21.107]
GbCGDNIH3_0230: Acriflavin resistance periplasmic protein [K03585]
GbCGDNIH3_0672: Acriflavin resistance periplasmic protein [K03585]
GbCGDNIH3_0231: Acriflavin resistance plasma membrane protein [K18138]
GbCGDNIH3_0671: Acriflavin resistance plasma membrane protein [K18138]
GbCGDNIH3_0932: Type I secretion outer membrane protein [K12340]
GbCGDNIH3_0944: Acyl-[acyl-carrier-protein]--UDP-N-acetylglucosamine O-acyltransferase [K00677; EC 2.3.1.129]

This pathway is Cationic antimicrobial peptide (CAMP) resistance - Granulibacter bethesdensis NIH3.1.
KEGG pathway gbc01503
Class: Human Diseases > Drug resistance: antimicrobial

Cationic antimicrobial peptides (CAMPs) play an important role in host defense against microbial infection and are key components of the innate immune response. These are found among all classes of life ranging from prokaryotes to humans. In addition to the natural peptides, thousands of synthetic variants have been produced. CAMPs weaken the integrity of the bacterial inner and outer membranes and subsequently kill bacterial cells. On the other hand, bacteria have developed a number of mechanisms against CAMPs. These resistance mechanisms include decreased affinity to CAMPs by substitution of anionic cell surface constituents with cationic molecules; biosynthesis and crosslinking of cell envelope components; external trapping mechanisms that bind or neutralize the CAMPs by direct secretion of proteins, or the release of CAMPs binding molecules from the host cell surface; membrane efflux pumps; and production of peptidases.
